Pantothenate biosynthesis I

Organism: Sorghum bicolor
Source: Plant Reactome R-SBI-1119496; GO: pantothenate biosynthetic process (GO:0015940)

Inferred computationally, by protein orthology, from the curated rice pathway; names of forms and residue numbers follow that pathway's proteins.

Part of: Cofactor biosyntheses

Steps, following the curated links (steps without a link are placed after those that make their inputs):

Reaction 1: Branched-chain amino acid aminotransferase
Equation: 2OG + L-Val => KIV + L-Glu
Compartment: cytosol
Catalysed by: branched-chain-amino-acid transaminase, branched-chain-amino-acid:2-oxoglutarate transaminase activity (EC 2.6.1.42)
Where:
  2OG = 2-oxoglutarate(2-)
  L-Val = L-valine zwitterion
  KIV = 3-methyl-2-oxobutanoate
  L-Glu = L-glutamate(1-)
  branched-chain-amino-acid transaminase = any of LOC110431692, LOC8064642, LOC110431942
Follows, from another pathway: dihydroxy-acid dehydratase (in Valine biosynthesis)
Leads to: step 2

Reaction 2: 3-methyl-2-oxobutanoate hydroxymethyltransferase
Equation: 5,10-methylene-THF + KIV + H2O => 2-dehydropantoate + THF
Compartment: cytosol
Catalysed by: Homologues of 3-methyl-2-oxobutanoate hydroxymethyltransferase (LOC_OS01G12570.1), 3-methyl-2-oxobutanoate hydroxymethyltransferase activity (EC 2.1.2.11)
Where:
  5,10-methylene-THF = (6R)-5,10-methylenetetrahydrofolic acid
  2-dehydropantoate = 2-dehydropantoic acid
  THF = (6S)-5,6,7,8-tetrahydrofolate(2-)
  Homologues of 3-methyl-2-oxobutanoate hydroxymethyltransferase (LOC_OS01G12570.1) = any of LOC8079472, LOC8079471

Reaction 3: Pantoate--beta-alanine ligase
Equation: L-pantoate + b-Ala + ATP => PanK + PPi + AMP
Compartment: cytosol
Catalysed by: LOC8060864, pantoate-beta-alanine ligase activity (EC 6.3.2.1)
Where:
  L-pantoate = (R)-pantoate
  b-Ala = beta-alanine zwitterion
  PanK = (R)-pantothenate
Leads on, in another pathway, to: Pantothenate kinase (in Pantothenate and coenzyme A biosynthesis III)

Genes (6): LOC110431692, LOC110431942, LOC8060864, LOC8064642, LOC8079471, LOC8079472